Organism: Secundilactobacillus collinoides. Proteins placed by automatic annotation (unreviewed entries).

Sub-pathway: acetyl-CoA from acetate
Step 1 of 2: acetate kinase (EC 2.7.2.1). Genes: ackA (TY91_13285, Q845A5), ackA (TY91_16800, A0A166FJZ1), ackA (TY91_16710, A0A166FKS9), ackA (TY91_13835, A0A166G2H7)
  acetate + ATP = acetyl phosphate + ADP [RHEA:11352]

Pathway: acetyl-CoA biosynthesis (metabolic intermediate biosynthesis) in Secundilactobacillus collinoides.
